Plscr4
Organism: Rattus norvegicus (translated from human by orthology)
Identifier: G3V719

Regulation collected from pathway and interaction resources:
- A0A8I5ZYG7 acts on Plscr4 [CellTalkDB, Cellinker, EMBRACE, Fantom5, HPRD, Ramilowski2015, SPIKE, iTALK; PMID 16189514, 16713569]
- A0A8I6GAS1 acts on Plscr4 [Cellinker, Fantom5, HPRD, Ramilowski2015, SPIKE, iTALK; PMID 16189514, 16713569]
- A6HIY5 acts on Plscr4 [Cellinker, Fantom5, HPRD, Ramilowski2015, SPIKE, iTALK; PMID 16189514, 16713569]
- ENSRNOG00000068861 acts on Plscr4 [Cellinker, Fantom5, HPRD, Ramilowski2015, SPIKE, iTALK; PMID 16189514, 16713569]
- A0A096MKC2 acts on Plscr4 [Baccin2019, CellTalkDB, ICELLNET, connectomeDB2020; PMID 19333378]
- A6JX77 acts on Plscr4 [Baccin2019, CellTalkDB, ICELLNET, connectomeDB2020; PMID 19333378]
- Abl1 acts on Plscr4 [PhosphoSite, phosphoELM; PMID 14757045]
- Slpi acts on Plscr4 [Baccin2019, CellTalkDB, ICELLNET, connectomeDB2020; PMID 19333378]
- Slpi-ps1 acts on Plscr4 [Baccin2019, CellTalkDB, ICELLNET, connectomeDB2020; PMID 19333378]
- Signalling regulators without a cited paper, each acts on Plscr4: Cfap276, Firrm [Fantom5, iTALK]
- Binding partners, no direction known: A0A0G2K0E4 [HPRD, SPIKE; PMID 16189514, 16713569]; Trip13 [HPRD, HuRI, IntAct, SPIKE; PMID 16189514, 32296183]